Pathway: Amino sugar and nucleotide sugar metabolism - Parus major (Great Tit)
KEGG pathway pmaj00520
Organism: Parus major (Great Tit) (Eukaryotes > Animals > Birds > Passeriformes)
Genes are placed on KEGG's reference pathway by orthology. The organism may not use every step.
Class: Metabolism > Carbohydrate metabolism

[UDP-GlcNAc biosynthesis, eukaryotes, Fru-6P => UDP-GlcNAc (module M00892, complete in this genome)]
1. D-Fructose 6-phosphate => D-Glucosamine 6-phosphate. L-Glutamine + D-Fructose 6-phosphate <=> L-Glutamate + D-Glucosamine 6-phosphate (R00768, EC 2.6.1.16). Catalysed by glutamine---fructose-6-phosphate transaminase (isomerizing): GFPT2 (107210891), GFPT1 (107213942).
2. D-Glucosamine 6-phosphate => N-Acetyl-D-glucosamine 6-phosphate. Acetyl-CoA + D-Glucosamine 6-phosphate <=> CoA + N-Acetyl-D-glucosamine 6-phosphate (R02058, EC 2.3.1.4). Catalysed by glucosamine-phosphate N-acetyltransferase: GNPNAT1 (107206469).
3. N-Acetyl-D-glucosamine 6-phosphate <=> N-Acetyl-alpha-D-glucosamine 1-phosphate (R08193, EC 5.4.2.3). Catalysed by phosphoacetylglucosamine mutase: PGM3 (107201693).
4. N-Acetyl-alpha-D-glucosamine 1-phosphate => UDP-N-acetyl-alpha-D-glucosamine. UTP + N-Acetyl-alpha-D-glucosamine 1-phosphate <=> Diphosphate + UDP-N-acetyl-alpha-D-glucosamine (R00416, EC 2.7.7.23). Catalysed by UDP-N-acetylglucosamine/UDP-N-acetylgalactosamine diphosphorylase: UAP1 (107198633), UAP1L1 (107212037).

[UDP-Glc biosynthesis, Glc => UDP-Glc (module M00549, complete in this genome)]
1. alpha-D-Glucose => alpha-D-Glucose 6-phosphate. ATP + alpha-D-Glucose <=> ADP + alpha-D-Glucose 6-phosphate (R01786, EC 2.7.1.1, 2.7.1.2). Catalysed by hexokinase: 107206912, 107206960, HK3 (107210802), 107213868; glucokinase: GCK (107213875).
2. alpha-D-Glucose 6-phosphate <=> D-Glucose 1-phosphate. D-Glucose 1-phosphate <=> alpha-D-Glucose 6-phosphate (R00959, EC 5.4.2.2). Catalysed by phosphoglucomutase: PGM1 (107208365); phosphoglucomutase / phosphopentomutase: PGM2 (107203016).
3. D-Glucose 1-phosphate <=> UDP-glucose. UTP + D-Glucose 1-phosphate <=> Diphosphate + UDP-glucose (R00289, EC 2.7.7.9). Catalysed by UTP--glucose-1-phosphate uridylyltransferase: UGP2 (107201748).

[GDP-Man biosynthesis, Man => GDP-Man (module M01015, complete in this genome)]
1. D-Mannose => D-Mannose 6-phosphate. ATP + D-Mannose <=> ADP + D-Mannose 6-phosphate (R01326, EC 2.7.1.1). Catalysed by hexokinase: 107206912, 107206960, HK3, 107213868.
2. D-Mannose 6-phosphate <=> D-Mannose 1-phosphate (R01818, EC 5.4.2.8). Catalysed by phosphomannomutase: PMM1 (107204583), PMM2 (107211093).
3. D-Mannose 1-phosphate <=> GDP-mannose. GTP + D-Mannose 1-phosphate <=> Diphosphate + GDP-mannose (R00885, EC 2.7.7.13). Catalysed by mannose-1-phosphate guanylyltransferase: GMPPA (107207172), GMPPB (107210383).

[UDP-Gal biosynthesis, Gal => UDP-Gal (module M00554, complete in this genome)]
1. alpha-D-Galactose => alpha-D-Galactose 1-phosphate. ATP + alpha-D-Galactose <=> ADP + alpha-D-Galactose 1-phosphate (R01092, EC 2.7.1.6). Catalysed by galactokinase: GALK1 (107212405).
2. alpha-D-Galactose 1-phosphate <=> UDP-alpha-D-galactose. UDP-glucose + alpha-D-Galactose 1-phosphate <=> D-Glucose 1-phosphate + UDP-alpha-D-galactose (R00955, EC 2.7.7.12). Catalysed by UDPglucose--hexose-1-phosphate uridylyltransferase: GALT (107198180).

[GDP-L-Fuc biosynthesis, L-Fuc => GDP-L-Fuc (module M01001, complete in this genome)]
1. L-Fucose => L-Fucose 1-phosphate. ATP + L-Fucose <=> ADP + L-Fucose 1-phosphate (R03161, EC 2.7.1.52). Catalysed by fucokinase: FCSK (107209808).
2. L-Fucose 1-phosphate <=> GDP-L-fucose. GTP + L-Fucose 1-phosphate <=> Diphosphate + GDP-L-fucose (R01951, EC 2.7.7.30). Catalysed by fucose-1-phosphate guanylyltransferase: FPGT (107207943).

[UDP-Xyl/L-Ara biosynthesis, UDP-Glc => UDP-Xyl => UDP-L-Ala (module M00997, partly present)]
1. UDP-glucose => UDP-glucuronate. UDP-glucose + H2O + 2 NAD+ <=> UDP-glucuronate + 2 NADH + 2 H+ (R00286, EC 1.1.1.22). Catalysed by UDPglucose 6-dehydrogenase: UGDH (107202843).
2. UDP-glucuronate => UDP-D-xylose. UDP-glucuronate <=> UDP-D-xylose + CO2 (R01384, EC 4.1.1.35). Catalysed by UDP-glucuronate decarboxylase: UXS1 (107209940).
3. UDP-D-xylose <=> UDP-L-arabinose. Reaction R01473. No gene is listed for this step.

[Further reactions]
  N-Acetyl-alpha-D-galactosamine 1-phosphate <=> UDP-N-acetyl-D-galactosamine. UTP + N-Acetyl-alpha-D-galactosamine 1-phosphate <=> Diphosphate + UDP-N-acetyl-D-galactosamine (R10183, EC 2.7.7.83). Catalysed by UDP-N-acetylglucosamine/UDP-N-acetylgalactosamine diphosphorylase: UAP1, UAP1L1.
  D-Fructose 6-phosphate <=> D-Mannose 6-phosphate. D-Mannose 6-phosphate <=> D-Fructose 6-phosphate (R00772, EC 5.3.1.8). Catalysed by mannose-6-phosphate isomerase: MPI (107209158).
  UDP-glucose <=> UDP-alpha-D-galactose (R00291, EC 5.1.3.2). Catalysed by UDP-glucose 4-epimerase: GALE (107214262).
  D-Glucosamine 6-phosphate => D-Fructose 6-phosphate. D-Glucosamine 6-phosphate + H2O <=> D-Fructose 6-phosphate + Ammonia (R00765, EC 3.5.99.6). Catalysed by glucosamine-6-phosphate deaminase: GNPDA2 (107203132), GNPDA1 (107210834).
  Chitin => N-Acetyl-D-glucosamine. Chitin + H2O <=> N-Acetyl-D-glucosamine + Chitin (R01206, EC 3.2.1.14). Catalysed by chitinase: 107215009, 107215010.
  N-Acetyl-D-mannosamine => N-Acetyl-D-mannosamine 6-phosphate. ATP + N-Acetyl-D-mannosamine <=> ADP + N-Acetyl-D-mannosamine 6-phosphate (R02705, EC 2.7.1.60). Catalysed by bifunctional UDP-N-acetylglucosamine 2-epimerase / N-acetylmannosamine kinase: GNE (107216215).
  N-Acetyl-D-glucosamine 6-phosphate => D-Glucosamine 6-phosphate. N-Acetyl-D-glucosamine 6-phosphate + H2O <=> D-Glucosamine 6-phosphate + Acetate (R02059, EC 3.5.1.25). Catalysed by N-acetylglucosamine-6-phosphate deacetylase: AMDHD2 (107211170).
  D-Glucosamine => D-Glucosamine 6-phosphate. ATP + D-Glucosamine <=> ADP + D-Glucosamine 6-phosphate (R01961, EC 2.7.1.1). Catalysed by hexokinase: 107206912, 107206960, HK3, 107213868.
  Chitin => Chitobiose. Chitin + H2O <=> Chitobiose + Chitin (R02334, EC 3.2.1.14). Catalysed by chitinase: 107215009, 107215010.
  Chitobiose => N-Acetyl-D-glucosamine. Chitobiose + H2O <=> 2 N-Acetyl-D-glucosamine (R00022, EC 3.2.1.52). Catalysed by hexosaminidase: HEXA (107209577), HEXB (107215894).
  alpha-D-Glucose 6-phosphate <=> beta-D-Fructose 6-phosphate (R02740, EC 5.3.1.9). Catalysed by glucose-6-phosphate isomerase: GPI (107209659).
  alpha-D-Glucose 6-phosphate <=> D-Fructose 6-phosphate (R13199, EC 5.3.1.9). Catalysed by glucose-6-phosphate isomerase: GPI.
  D-Fructose => D-Fructose 6-phosphate. ATP + D-Fructose <=> ADP + D-Fructose 6-phosphate (R00760, EC 2.7.1.1). Catalysed by hexokinase: 107206912, 107206960, HK3, 107213868.
  N-Acetyl-D-galactosamine => N-Acetyl-alpha-D-galactosamine 1-phosphate. N-Acetyl-D-galactosamine + ATP <=> N-Acetyl-alpha-D-galactosamine 1-phosphate + ADP (R08967, EC 2.7.1.157). Catalysed by N-acetylgalactosamine kinase: GALK2 (107209247).

[Compounds on the reference map, across all species]
UDP-glucose; D-Glucose; UDP-N-acetyl-alpha-D-glucosamine; UDP-alpha-D-galactose; D-Fructose 6-phosphate; D-Fructose; GDP-mannose; D-Glucose 1-phosphate; CMP-N-acetylneuraminate; N-Acetyl-D-glucosamine; D-Mannose; UDP-glucuronate; D-Xylose; UDP-D-xylose; D-Glucuronate; UDP-N-acetyl-D-galactosamine; D-Arabinose; L-Arabinose; alpha-D-Glucose; N-Acetylneuraminate; D-Mannose 6-phosphate; GDP-L-fucose; D-Glucosamine; D-Galacturonate; D-Glucosamine 6-phosphate; N-Acetyl-D-glucosamine 6-phosphate; GDP-glucose; alpha-D-Galactose 1-phosphate; Chitin; ADP-glucose; CDP-glucose; UDP-D-galacturonate; D-Mannose 1-phosphate; N-Acetyl-D-mannosamine; alpha-D-Glucose 6-phosphate; Pectin; Chitosan; UDP-L-arabinose; GDP-D-mannuronate; alpha-D-Galactose; Ferricytochrome b5; Ferrocytochrome b5; L-Fucose; UDP-N-acetylmuramate; N-Acetyl-D-galactosamine; UDP-N-acetyl-D-mannosamine; CDP-4-dehydro-6-deoxy-D-glucose; GDP-4-dehydro-6-deoxy-D-mannose; UDP-apiose; Chitobiose; CDP-abequose; UDP-L-rhamnose; GDP-L-galactose; 1,4-beta-D-Xylan; Arabinan; N-Acetylmuramate; GDP-6-deoxy-D-talose; L-Fucose 1-phosphate; GDP-6-deoxy-D-mannose; N-Glycoloyl-neuraminate; CDP-3,6-dideoxy-D-glucose; CDP-3,6-dideoxy-D-mannose; CMP-N-glycoloylneuraminate; UDP-alpha-D-galactofuranose; beta-L-Arabinose 1-phosphate; 1-Phospho-alpha-D-galacturonate; UDP-4-dehydro-6-deoxy-D-glucose; N-Acetyl-D-mannosamine 6-phosphate; CDP-4-dehydro-3,6-dideoxy-D-glucose; N-Acetyl-alpha-D-glucosamine 1-phosphate; UDP-N-acetyl-2-amino-2-deoxy-D-glucuronate; UDP-2-acetamido-4-dehydro-2,6-dideoxyglucose; UDP-2-acetamido-4-amino-2,4,6-trideoxy-alpha-D-glucose; UDP-N-acetyl-3-(1-carboxyvinyl)-D-glucosamine; D-Glucuronate 1-phosphate; D-Glucosaminide; alpha-D-Glucosamine 1-phosphate; UDP-N-acetyl-D-mannosaminouronate; N-Acetylneuraminate 9-phosphate; D-Galactosamine 6-phosphate; UDP-6-sulfoquinovose; UDP-N-acetyl-D-galactosaminuronic acid; GDP-L-gulose; UDP-L-Ara4N; UDP-L-Ara4FN; UDP-L-Ara4O; Undecaprenyl phosphate alpha-L-Ara4FN; Undecaprenyl phosphate alpha-L-Ara4N; alpha-D-Arabinopyranose 1-phosphate; N-Acetylmuramic acid 6-phosphate; GDP-D-arabinopyranose; CDP-4-dehydro-3,6-dideoxy-D-glucose epimer; CDP-ascarylose; UDP-4-keto-rhamnose; N-Acetyl-alpha-D-galactosamine 1-phosphate; UDP-L-arabinofuranose; UDP-2,3-diacetamido-2,3-dideoxy-alpha-D-glucuronate; UDP-2,3-diacetamido-2,3-dideoxy-alpha-D-mannuronate; 1,6-Anhydro-N-acetyl-beta-muramate; UDP-2-acetamido-2,6-dideoxy-beta-L-arabino-hexos-4-ulose; UDP-4-amino-4,6-dideoxy-N-acetyl-beta-L-altrosamine; UDP-2,4-bis(acetamido)-2,4,6-trideoxy-beta-L-altropyranose; 2,4-Bis(acetamido)-2,4,6-trideoxy-beta-L-altropyranose; Pseudaminic acid; CMP-pseudaminic acid; UDP-N,N'-diacetylbacillosamine; UDP-2-acetamido-3-amino-2,3-dideoxy-alpha-D-glucuronate; UDP-2-acetamido-2-deoxy-alpha-D-ribo-hex-3-uluronate; N,N'-Diacetyllegionaminate; CMP-N,N'-diacetyllegionaminate; 2,4-Diacetamido-2,4,6-trideoxy-D-mannopyranose; GDP-4-amino-4,6-dideoxy-alpha-D-mannose; GDP-4-acetamido-4,6-dideoxy-alpha-D-mannose; 3-Deoxy-D-glycero-D-galacto-non-2-ulopyranosonate; N-Acetylmuramic acid alpha-1-phosphate; 3-Deoxy-D-glycero-D-galacto-non-2-ulopyranosonate 9-phosphate; CMP-3-deoxy-D-glycero-D-galacto-non-2-ulopyranosonate; alpha-D-Galactosamine 1-phosphate

[Modules complete in this genome]
  UDP-Glc biosynthesis, Glc => UDP-Glc (M00549)
  UDP-Gal biosynthesis, Gal => UDP-Gal (M00554)
  UDP-GlcNAc biosynthesis, eukaryotes, Fru-6P => UDP-GlcNAc (M00892)
  GDP-Man biosynthesis, Man => GDP-Man (M01015)
  GDP-L-Fuc biosynthesis, L-Fuc => GDP-L-Fuc (M01001)
  GDP-Man biosynthesis, Fru-6P => GDP-Man (M01000)

[Related pathways]
  Glycolysis / Gluconeogenesis; Pentose and glucuronate interconversions; Fructose and mannose metabolism; Galactose metabolism; Ascorbate and aldarate metabolism; Starch and sucrose metabolism; N-Glycan biosynthesis; Neomycin, kanamycin and gentamicin biosynthesis
